Amino acid metabolism > amino acid degradation > branched-chain amino acids > valine > 3-hydroxyisobutyrate dehydrogenase (HDH)
Marchantia polymorpha, MapMan bin assignment (MapMan store resource 538)

Identifier: 4.6.7.6.1
Parent bin: Amino acid metabolism > amino acid degradation > branched-chain amino acids > valine

Genes assigned to this bin (1):
- mapoly0028s0140
